Valine, leucine, and isoleucine metabolism in Pontibaca methylaminivorans DSM 21219
Subsystem of EMBL GEMs Pontibaca methylaminivorans DSM 21219, a genome-scale metabolic model of Pontibaca methylaminivorans DSM 21219. It holds 19 reactions and 16 genes.
The model file names no subsystems; reactions are grouped by the subsystem or pathway that their identifiers have in BiGG, VMH, KEGG or MetaCyc, so a group may be only a fragment of its pathway.

1. 3-hydroxyisobutyryl-CoA hydrolase, EC 3.1.2.4
   H2O + (S)-3-Hydroxyisobutyryl-CoA -> CoA + H+ + 3-Hydroxy-2-methylpropanoate  (cytosol)
   Genes: WP_076649350.1

2. 3-hydroxyisobutyrate dehydrogenase, EC 1.1.1.35
   NAD+ + 3-Hydroxy-2-methylpropanoate -> H+ + NADH + (S)-Methylmalonate semialdehyde  (cytosol)
   Genes: WP_076646278.1

3. Acetolactate synthase, EC 2.2.1.6
   H+ + 2 Pyruvate -> (S)-2-Acetolactate + CO2  (cytosol)
   Genes: WP_076649902.1 and WP_076649903.1

4. Ketol-acid reductoisomerase (2,3-dihydroxy-3-methylbutanoate), EC 1.1.1.86
   (R)-2,3-Dihydroxy-3-methylbutanoate + NADP+ <-> (S)-2-Acetolactate + H+ + NADPH  (cytosol)
   Genes: WP_076647599.1

5. Acyl CoA dehydrogenase  isobutyryl CoA, EC 1.3.99.2
   O2 + 2 Isobutyryl-CoA -> 2 H2O + 2 2-Methylprop-2-enoyl-CoA  (cytosol)
   Genes: WP_076649707.1

6. Dihydroxy-acid dehydratase (2,3-dihydroxy-3-methylbutanoate), EC 4.2.1.9
   (R)-2,3-Dihydroxy-3-methylbutanoate -> 3-Methyl-2-oxobutanoate + H2O  (cytosol)
   Genes: WP_076648657.1 or WP_076650090.1

7. 2-isopropylmalate synthase, EC 2.3.3.13
   3-Methyl-2-oxobutanoate + Acetyl-CoA + H2O -> 3-Carboxy-3-hydroxy-4-methylpentanoate + CoA + H+  (cytosol)
   Genes: WP_076649552.1 or WP_083945980.1

8. 2-isopropylmalate hydratase, EC 4.2.1.33
   2-Isopropylmaleate + H2O <-> 3-Carboxy-3-hydroxy-4-methylpentanoate  (cytosol)
   Genes: WP_076647936.1 or (WP_076647936.1 and WP_076647939.1)

9. Valine transaminase, EC 2.6.1.6
   2-Oxoglutarate + L-Valine <-> 3-Methyl-2-oxobutanoate + L-Glutamate  (cytosol)
   Genes: WP_076647213.1

10. Isoleucine transaminase, EC 2.6.1.42
   2-Oxoglutarate + L-Isoleucine <-> (S)-3-Methyl-2-oxopentanoate + L-Glutamate  (cytosol)
   Genes: WP_076647213.1

11. Leucine transaminase, EC 2.6.1.67
   2-Oxoglutarate + L-Leucine <-> 4-Methyl-2-oxopentanoate + L-Glutamate  (cytosol)
   Genes: WP_076647213.1

12. Leucine transaminase (irreversible), EC 2.6.1.67
   4-Methyl-2-oxopentanoate + L-Glutamate -> 2-Oxoglutarate + L-Leucine  (cytosol)
   Genes: WP_076647213.1

13. 3-isopropylmalate dehydrogenase, EC 1.1.1.85
   3-Carboxy-2-hydroxy-4-methylpentanoate + NAD+ -> 3-Carboxy-4-methyl-2-oxopentanoate + H+ + NADH  (cytosol)
   Genes: WP_076647946.1

14. 2-Oxo-4-methyl-3-carboxypentanoate decarboxylation, EC 1.1.1.85
   3-Carboxy-4-methyl-2-oxopentanoate + H+ -> 4-Methyl-2-oxopentanoate + CO2  (cytosol)
   Genes: none (spontaneous)

15. 3-isopropylmalate dehydratase, EC 4.2.1.33
   3-Carboxy-2-hydroxy-4-methylpentanoate <-> 2-Isopropylmaleate + H2O  (cytosol)
   Genes: WP_076647936.1 or (WP_076647936.1 and WP_076647939.1)

16. L-threonine deaminase, EC 4.3.1.19
   L-Threonine -> 2-Oxobutanoate + Ammonium  (cytosol)
   Genes: WP_076646373.1 or WP_076648862.1

17. 2-aceto-2-hydroxybutanoate synthase, EC 2.2.1.6
   2-Oxobutanoate + H+ + Pyruvate -> (S)-2-Aceto-2-hydroxybutanoate + CO2  (cytosol)
   Genes: WP_076649902.1 and WP_076649903.1

18. Ketol-acid reductoisomerase (2-Acetolactate), EC 1.1.1.86
   (S)-2-Aceto-2-hydroxybutanoate + H+ + NADPH <-> (R)-2,3-Dihydroxy-3-methylpentanoate + NADP+  (cytosol)
   Genes: WP_076647599.1

19. Dihydroxy-acid dehydratase (2,3-dihydroxy-3-methylpentanoate), EC 4.2.1.9
   (R)-2,3-Dihydroxy-3-methylpentanoate -> (S)-3-Methyl-2-oxopentanoate + H2O  (cytosol)
   Genes: WP_076648657.1 or WP_076650090.1